FAD biosynthesis in Ameyamaea chiangmaiensis

Class: Cofactor biosynthesis. Proteins placed by automatic annotation (unreviewed entries).

Sub-pathway: FAD from FMN
Step 1 of 1: FAD synthase (EC 2.7.7.2); riboflavin kinase (EC 2.7.1.26). Genes: HUK82_12665 (A0A850PG47)
  FMN + ATP + H(+) = FAD + diphosphate [RHEA:17237]
  riboflavin + ATP = FMN + ADP + H(+) [RHEA:14357]
